Spliceosome - Bremia lactucae (lettuce downy mildew)
KEGG pathway blac03040
Organism: Bremia lactucae (lettuce downy mildew) (Eukaryotes > Protists > Stramenopiles > Oomycetes)
The steps and any description are KEGG's general ones. This genome's genes are matched to them by orthology.
Only part of this genome's gene assignments is listed here.
Class: Genetic Information Processing > Transcription

[Genes]
CCR75_006447 (94350188): pre-mRNA-processing factor 19 [K10599; EC 2.3.2.27]
CCR75_005616 (94349366): small nuclear ribonucleoprotein D3 [K11088]
CCR75_001912 (94345684): small nuclear ribonucleoprotein D2 [K11096]
CCR75_005495 (94349247): small nuclear ribonucleoprotein E [K11097]
CCR75_001109 (94344885): U6 snRNA-associated Sm-like protein LSm2 [K12621]
CCR75_003174 (94346942): U6 snRNA-associated Sm-like protein LSm3 [K12622]
CCR75_009391 (94353103): U6 snRNA-associated Sm-like protein LSm6 [K12625]
CCR75_002969 (94346737): U6 snRNA-associated Sm-like protein LSm7 [K12626]
CCR75_000082 (94343861): U4/U6 small nuclear ribonucleoprotein PRP4 [K12662]
CCR75_007267 (94350999): peptidyl-prolyl cis-trans isomerase-like 1 [K12733; EC 5.2.1.8]
CCR75_007339 (94351071): ATP-dependent RNA helicase UAP56/SUB2 [K12812; EC 5.6.2.7]
CCR75_008528 (94352251): pre-mRNA-splicing factor ATP-dependent RNA helicase DHX16 [K12813; EC 5.6.2.6]
CCR75_001963 (94345735): pre-mRNA-splicing factor ATP-dependent RNA helicase DHX38/PRP16 [K12815; EC 5.6.2.6]
CCR75_000973 (94344749): ATP-dependent RNA helicase DHX8/PRP22 [K12818; EC 5.6.2.6]
CCR75_003384 (94347151): pre-mRNA-processing factor SLU7 [K12819]
CCR75_000102 (94343881): pre-mRNA-splicing factor ATP-dependent RNA helicase DHX15/PRP43 [K12820; EC 5.6.2.6]
CCR75_003438 (94347203): splicing factor 3A subunit 1 [K12825]
CCR75_004838 (94348595): splicing factor 3A subunit 2 [K12826]
CCR75_006927 (94350663): splicing factor 3A subunit 3 [K12827]
CCR75_008666 (94352387): splicing factor 3B subunit 1 [K12828]
CCR75_007990 (94351716): splicing factor 3B subunit 2 [K12829]
CCR75_004281 (94348038): splicing factor 3B subunit 3 [K12830]
CCR75_002685 (94346453): pre-mRNA branch site protein p14 [K12833]
CCR75_001822 (94345594): PHD finger-like domain-containing protein 5A [K12834]
CCR75_009392 (94353104): ATP-dependent RNA helicase DDX42 [K12835; EC 5.6.2.7]
CCR75_001699 (94345471): U4/U6 small nuclear ribonucleoprotein PRP31 [K12844]
CCR75_007812 (94351540): U4/U6 small nuclear ribonucleoprotein SNU13 [K12845]
CCR75_001684 (94345456): U4/U6.U5 tri-snRNP-associated protein 2 [K12847]
CCR75_001883 (94345655): 116 kDa U5 small nuclear ribonucleoprotein component [K12852]
CCR75_006984 (94350719): pre-mRNA-processing factor 6 [K12855]
CCR75_008541 (94352264): pre-mRNA-processing factor 6 [K12855]
CCR75_006755 (94350494): pre-mRNA-processing factor 8 [K12856]
CCR75_000024 (94343803): Prp8 binding protein [K12857]
CCR75_009008 (94352726): ATP-dependent RNA helicase DDX23/PRP28 [K12858; EC 5.6.2.7]
CCR75_003442 (94347207): pre-mRNA-splicing factor CDC5/CEF1 [K12860]
CCR75_006683 (94350422): pre-mRNA-splicing factor ISY1 [K12870]
CCR75_005866 (94349611): RNA-binding protein 8A [K12876]
CCR75_000071 (94343850): protein mago nashi [K12877]
CCR75_008793 (94352513): THO complex subunit 3 [K12880]
CCR75_002823 (94346591): nuclear cap-binding protein subunit 1 [K12882]
CCR75_003055 (94346823): nuclear cap-binding protein subunit 2 [K12883]
CCR75_002499 (94346267): ATP-dependent RNA helicase [K13025; EC 5.6.2.7]
CCR75_006275 (94350016): pre-mRNA-splicing factor CWC25 [K28450]
CCR75_001806 (94345578): splicing factor YJU2 [K28527]
